Vitamin B6 metabolism in Enterococcus faecalis ERR1203931
Subsystem of AGORA2 Enterococcus faecalis ERR1203931, a genome-scale metabolic model of Enterococcus faecalis ERR1203931, version 2.01. It holds 3 reactions and 3 genes.

1. 4-Hydroxy-L-threonine synthase (4HTHRS), EC 4.2.3.1
   H2O + O-Phospho-4-hydroxy-L-threonine -> 4-Hydroxy-L-threonine + phosphate  (cytosol)
   Genes: ERR1203931.contigs.RAST.CDS.2279

2. Erythrose 4-phosphate dehydrogenase (E4PD), EC 1.2.1.72
   D-Erythrose 4-phosphate + H2O + NAD+ <-> 4-Phospho-D-erythronate + 2 H+ + NADH  (cytosol)
   Genes: ERR1203931.contigs.RAST.CDS.1092 or ERR1203931.contigs.RAST.CDS.3043

3. Pyridoxal Kinase (PYDXK), EC 2.7.1.35
   ATP + Pyridoxal -> ADP + H+ + Pyridoxal 5-phosphate  (cytosol)